# Phenylalanine, tyrosine and tryptophan biosynthesis - Sphingomonas paucimobilis
KEGG pathway spau00400
Organism: Sphingomonas paucimobilis (Prokaryotes > Bacteria > Alphaproteobacteria > Sphingomonas)
Genes are placed on KEGG's reference pathway by orthology. The organism may not use every step.
Class: Metabolism > Amino acid metabolism

Shikimate pathway, phosphoenolpyruvate + erythrose-4P => chorismate (module M00022, complete in this genome):
(1) Phosphoenolpyruvate + D-Erythrose 4-phosphate => 2-Dehydro-3-deoxy-D-arabino-heptonate 7-phosphate. Phosphoenolpyruvate + D-Erythrose 4-phosphate + H2O <=> 2-Dehydro-3-deoxy-D-arabino-heptonate 7-phosphate + Orthophosphate (R01826, EC 2.5.1.54). Catalysed by 3-deoxy-7-phosphoheptulonate synthase: DRN02_018640.
(2) 2-Dehydro-3-deoxy-D-arabino-heptonate 7-phosphate => 3-Dehydroquinate. 2-Dehydro-3-deoxy-D-arabino-heptonate 7-phosphate <=> 3-Dehydroquinate + Orthophosphate (R03083, EC 4.2.3.4). Catalysed by 3-dehydroquinate synthase: DRN02_002320.
(3) 3-Dehydroquinate <=> 3-Dehydroshikimate. 3-Dehydroquinate <=> 3-Dehydroshikimate + H2O (R03084, EC 4.2.1.10). Catalysed by 3-dehydroquinate dehydratase II: aroQ (DRN02_001135).
(4) 3-Dehydroshikimate <=> Shikimate. Shikimate + NADP+ <=> 3-Dehydroshikimate + NADPH + H+ (R02413, EC 1.1.1.25). Catalysed by shikimate dehydrogenase: aroE (DRN02_013530), DRN02_016515.
(5) Shikimate => Shikimate 3-phosphate. ATP + Shikimate <=> ADP + Shikimate 3-phosphate (R02412, EC 2.7.1.71). Catalysed by shikimate kinase: DRN02_002325.
(6) Shikimate 3-phosphate <=> 5-O-(1-Carboxyvinyl)-3-phosphoshikimate. Phosphoenolpyruvate + Shikimate 3-phosphate <=> Orthophosphate + 5-O-(1-Carboxyvinyl)-3-phosphoshikimate (R03460, EC 2.5.1.19). Catalysed by 3-phosphoshikimate 1-carboxyvinyltransferase: aroA (DRN02_001270).
(7) 5-O-(1-Carboxyvinyl)-3-phosphoshikimate => Chorismate. 5-O-(1-Carboxyvinyl)-3-phosphoshikimate <=> Chorismate + Orthophosphate (R01714, EC 4.2.3.5). Catalysed by chorismate synthase: DRN02_009365.

Tryptophan biosynthesis, chorismate => tryptophan (module M00023, complete in this genome):
(1) Chorismate => Anthranilate. Chorismate + Ammonia <=> Anthranilate + Pyruvate + H2O (R00985, EC 4.1.3.27). Catalysed by anthranilate synthase component I: trpE (DRN02_005640); anthranilate synthase component II: DRN02_005650. Alternatively: Chorismate + L-Glutamine <=> Anthranilate + Pyruvate + L-Glutamate (R00986, EC 4.1.3.27). Catalysed by anthranilate synthase component I: trpE; anthranilate synthase component II: DRN02_005650.
(2) Anthranilate <=> N-(5-Phospho-D-ribosyl)anthranilate. N-(5-Phospho-D-ribosyl)anthranilate + Diphosphate <=> Anthranilate + 5-Phospho-alpha-D-ribose 1-diphosphate (R01073, EC 2.4.2.18). Catalysed by anthranilate phosphoribosyltransferase: trpD (DRN02_005655).
(3) N-(5-Phospho-D-ribosyl)anthranilate <=> 1-(2-Carboxyphenylamino)-1-deoxy-D-ribulose 5-phosphate (R03509, EC 5.3.1.24). Catalysed by phosphoribosylanthranilate isomerase: DRN02_003275.
(4) 1-(2-Carboxyphenylamino)-1-deoxy-D-ribulose 5-phosphate <=> Indoleglycerol phosphate. 1-(2-Carboxyphenylamino)-1-deoxy-D-ribulose 5-phosphate <=> Indoleglycerol phosphate + CO2 + H2O (R03508, EC 4.1.1.48). Catalysed by indole-3-glycerol phosphate synthase: trpC (DRN02_005660).
(5) Indoleglycerol phosphate <=> L-Tryptophan. L-Serine + Indoleglycerol phosphate <=> L-Tryptophan + D-Glyceraldehyde 3-phosphate + H2O (R02722, EC 4.2.1.20). Catalysed by tryptophan synthase alpha chain: DRN02_003265, DRN02_004625; tryptophan synthase beta chain: trpB (DRN02_003270), trpB (DRN02_004620).

Phenylalanine biosynthesis, chorismate => phenylpyruvate => phenylalanine (module M00024, complete in this genome):
(1) Chorismate <=> Prephenate (R01715, EC 5.4.99.5). Catalysed by chorismate mutase: DRN02_015965.
(2) Prephenate => Phenylpyruvate. Prephenate <=> Phenylpyruvate + H2O + CO2 (R01373, EC 4.2.1.51). Catalysed by prephenate dehydratase: DRN02_009435.
(3) Phenylpyruvate <=> L-Phenylalanine. L-Phenylalanine + 2-Oxoglutarate <=> Phenylpyruvate + L-Glutamate (R00694, EC 2.6.1.1, 2.6.1.57, 2.6.1.9). Catalysed by aspartate aminotransferase: DRN02_013750; histidinol-phosphate aminotransferase: DRN02_004575, DRN02_013035; aromatic-amino-acid transaminase: DRN02_002220.

Tyrosine biosynthesis, chorismate => arogenate => tyrosine (module M00040, complete in this genome):
(1) Chorismate <=> Prephenate. Reaction R01715 (DRN02_015965), as in step 1 of module M00024.
(2) Prephenate => L-Arogenate. Oxaloacetate + L-Arogenate <=> L-Aspartate + Prephenate (R01731, EC 2.6.1.57). Catalysed by aromatic-amino-acid transaminase: DRN02_002220.
(3) L-Arogenate => L-Tyrosine. L-Arogenate + NAD+ <=> L-Tyrosine + CO2 + NADH + H+ (R00732, EC 1.3.1.43). Catalysed by cyclohexadieny/prephenate dehydrogenase: DRN02_013040.

Tyrosine biosynthesis, chorismate => HPP => tyrosine (module M00025, partly present):
(1) Chorismate <=> Prephenate. Reaction R01715 (DRN02_015965), as in step 1 of module M00024.
(2) Prephenate <=> 3-(4-Hydroxyphenyl)pyruvate. Prephenate + NAD+ <=> 3-(4-Hydroxyphenyl)pyruvate + CO2 + NADH + H+ (R01728, EC 1.3.1.12). Catalysed by cyclohexadieny/prephenate dehydrogenase: DRN02_013040.
(3) 3-(4-Hydroxyphenyl)pyruvate <=> L-Tyrosine. L-Tyrosine + 2-Oxoglutarate <=> 3-(4-Hydroxyphenyl)pyruvate + L-Glutamate (R00734, EC 2.6.1.1, 2.6.1.57, 2.6.1.9). Catalysed by aspartate aminotransferase: DRN02_013750; histidinol-phosphate aminotransferase: DRN02_004575, DRN02_013035; aromatic-amino-acid transaminase: DRN02_002220.

Further reactions:
* L-Arogenate => L-Phenylalanine. L-Arogenate <=> L-Phenylalanine + H2O + CO2 (R00691, EC 4.2.1.51). Catalysed by prephenate dehydratase: DRN02_009435.
* Indoleglycerol phosphate <=> Indole. Indoleglycerol phosphate <=> Indole + D-Glyceraldehyde 3-phosphate (R02340, EC 4.2.1.20). Catalysed by tryptophan synthase alpha chain: DRN02_003265, DRN02_004625; tryptophan synthase beta chain: trpB.
* Indole => L-Tryptophan. L-Serine + Indole <=> L-Tryptophan + H2O (R00674, EC 4.2.1.20). Catalysed by tryptophan synthase alpha chain: DRN02_003265, DRN02_004625; tryptophan synthase beta chain: trpB.
* L-Phenylalanine => L-Tyrosine. Tetrahydrobiopterin + L-Phenylalanine + Oxygen <=> Dihydrobiopterin + L-Tyrosine + H2O (R01795, EC 1.14.16.1). Catalysed by phenylalanine-4-hydroxylase: DRN02_016220.

Modules complete in this genome:
* Shikimate pathway, phosphoenolpyruvate + erythrose-4P => chorismate (M00022)
* Tryptophan biosynthesis, chorismate => tryptophan (M00023)
* Phenylalanine biosynthesis, chorismate => phenylpyruvate => phenylalanine (M00024)
* Tyrosine biosynthesis, chorismate => arogenate => tyrosine (M00040)
